Gut microbiome atlas model msp_0142: Exchange and demand reactions
Organism: Blautia sp. CAG:52 & SG-772 & sp. 2789STDY5834917 (metagenomic species pangenome msp_0142)
143 reactions.

Boundary reactions, boundary, both ways: Cl-; Cu2+; Mg; Ca2+; H2O; H2; Fe2+; fe3; L-Alanine; L-Arginine; L-Asparagine; L-Aspartate; L-Cysteine; L-Glutamate; L-Glutamine; L-Histidine; L-Isoleucine; L-Leucine; L-Lysine; L-Methionine; L-Phenylalanine; L-Threonine; L-Tryptophan; L-Tyrosine; L-Valine; Glycine; L-Proline; Mn2+; Co2+; Folate; H+; Zn2+; L-Serine.

Boundary reactions, boundary, closed by default: Sulfate; O2; Amylotriose; BIOT; Cytidine; Cytosine; D-Alanine; Deoxyguanosine; Deoxyinosine; Deoxyuridine; D-Serine; GLUM; Glycerol; GSH; Guanine; Homocysteine; L-Inositol; Ornithine; PPi; XAN; 5'-Deoxyadenosine; Calomide; Carnosine; Cbl; Citrate; Cys-Gly; Dulcose; Glycolaldehyde; Maltohexaose; Methanol; N-Acetyl-D-glucosamine; Putrescine; Salicin; Sorbitol; Spermidine; Taurine; Thiamin; TRHL; Ursin; Oxidized glutathione; Adenine; Nicotinamide; D-Glutamate; N-Acetyl-D-mannosamine; Siroheme; Menaquinone 7; 2-Demethylmenaquinone 8; Menaquinone 8; Ubiquinone-8; ABEE; Neu5Ac; Nicotinamide ribonucleotide; 1,2-Diacyl-sn-glycerol dioctadecanoyl; Cholesterol; L-Fucose; Arabinan; Linolenate; Amylose; Linoleate; Melitose; H2O2.

Boundary reactions, boundary, leaves the system: NH3; Biomass; Butyrate; D-Lactate; Ethanol; Formate; L-Lactate; Propionate; CO2; Acetate; Succinate; (S,S)-2,3-Butanediol; H2S; Acetaldehyde; Choline; Acetoacetate; Formaldehyde; Fumarate; indol; Isovaleric acid.

Boundary reactions, boundary, enters the system: Nitrite; Phosphate; D-Glucose; Adenosine; AMP; Deoxyadenosine; Deoxycytidine; D-Ribose; Heme; HYXN; Inosine; LACT; L-Arabinose; Maltose; Niacin; Pyridoxal; Riboflavin; Sucrose; Thymidine; Thyminose; Uracil; Uridine; PAN; D-Fructose; D-Mannose; beta D-Galactose; Starch; Melibiose; Sulfite.